GDP-L-fucose biosynthesis via de novo pathway in Paragemmobacter kunshanensis

Class: Nucleotide-sugar biosynthesis. Proteins placed by automatic annotation (unreviewed entries).

Sub-pathway: GDP-L-fucose from GDP-alpha-D-mannose
Step 2 of 2: GDP-L-fucose synthase (EC 1.1.1.271). Genes: fcl (G5V65_00930, A0A6M1TU58)
  GDP-beta-L-fucose + NADP(+) = GDP-4-dehydro-alpha-D-rhamnose + NADPH + H(+) [RHEA:18885]
